Organism: Campylobacter devanensis. Proteins placed by automatic annotation (unreviewed entries).

Other members. Genes: pglB (CIGN_1243, A0A1X9STG2)

Pathway: protein glycosylation (protein modification) in Campylobacter devanensis.
